# Citrate cycle (TCA cycle) - Pimelobacter simplex
KEGG pathway psim00020
Organism: Pimelobacter simplex (Prokaryotes > Bacteria > Actinomycetota > Pimelobacter)
Projected from a reference pathway through KEGG orthologs, so not all of it need apply to this organism.
Class: Metabolism > Carbohydrate metabolism

Citrate cycle (TCA cycle, Krebs cycle) (module M00009, complete in this genome)
Step 1: Acetyl-CoA + Oxaloacetate <=> Citrate. Citrate + CoA <=> Acetyl-CoA + H2O + Oxaloacetate (R00351, EC 2.3.3.1). Catalysed by citrate synthase: KR76_06580.
Step 2: Citrate <=> Isocitrate. Citrate <=> cis-Aconitate + H2O (R01325, EC 4.2.1.3). Catalysed by aconitate hydratase A / 2-methylisocitrate dehydratase: KR76_11960. Then: Isocitrate <=> cis-Aconitate + H2O (R01900, EC 4.2.1.3). Catalysed by aconitate hydratase A / 2-methylisocitrate dehydratase: KR76_11960. Alternatively: Citrate <=> Isocitrate (R01324, EC 4.2.1.3). Catalysed by aconitate hydratase A / 2-methylisocitrate dehydratase: KR76_11960.
Step 3: Isocitrate => 2-Oxoglutarate. Isocitrate + NADP+ <=> Oxalosuccinate + NADPH + H+ (R01899, EC 1.1.1.42). Catalysed by isocitrate dehydrogenase: KR76_07035. Then: Oxalosuccinate <=> 2-Oxoglutarate + CO2 (R00268, EC 1.1.1.42). Catalysed by isocitrate dehydrogenase: KR76_07035. Alternatively: Isocitrate + NADP+ <=> 2-Oxoglutarate + CO2 + NADPH + H+ (R00267, EC 1.1.1.42). Catalysed by isocitrate dehydrogenase: KR76_07035.
Step 4: 2-Oxoglutarate + Enzyme N6-(lipoyl)lysine => [Dihydrolipoyllysine-residue succinyltransferase] S-succinyldihydrolipoyllysine. 2-Oxoglutarate + Thiamin diphosphate <=> 3-Carboxy-1-hydroxypropyl-ThPP + CO2 (R00621, EC 1.2.4.2). Catalysed by multifunctional 2-oxoglutarate metabolism enzyme: KR76_10350. Then: 3-Carboxy-1-hydroxypropyl-ThPP + Enzyme N6-(lipoyl)lysine <=> [Dihydrolipoyllysine-residue succinyltransferase] S-succinyldihydrolipoyllysine + Thiamin diphosphate (R03316, EC 1.2.4.2). Catalysed by multifunctional 2-oxoglutarate metabolism enzyme: KR76_10350. Alternatively: 2-Oxoglutarate + Enzyme N6-(lipoyl)lysine <=> [Dihydrolipoyllysine-residue succinyltransferase] S-succinyldihydrolipoyllysine + CO2 (R01700, EC 1.2.4.2). Catalysed by multifunctional 2-oxoglutarate metabolism enzyme: KR76_10350.
Step 5: [Dihydrolipoyllysine-residue succinyltransferase] S-succinyldihydrolipoyllysine <=> Succinyl-CoA + Enzyme N6-(dihydrolipoyl)lysine. Succinyl-CoA + Enzyme N6-(dihydrolipoyl)lysine <=> CoA + [Dihydrolipoyllysine-residue succinyltransferase] S-succinyldihydrolipoyllysine (R02570, EC 2.3.1.61). Catalysed by multifunctional 2-oxoglutarate metabolism enzyme: KR76_10350.
Step 6: Enzyme N6-(dihydrolipoyl)lysine <=> Enzyme N6-(lipoyl)lysine. Enzyme N6-(dihydrolipoyl)lysine + NAD+ <=> Enzyme N6-(lipoyl)lysine + NADH + H+ (R07618, EC 1.8.1.4). Catalysed by dihydrolipoyl dehydrogenase: KR76_20325.
- Alternative to steps 4-5: 2-Oxoglutarate <=> Succinyl-CoA. 2 Reduced ferredoxin + Succinyl-CoA + CO2 + 2 H+ <=> 2 Oxidized ferredoxin + 2-Oxoglutarate + CoA (R01197, EC 1.2.7.11, 1.2.7.3). Catalysed by 2-oxoglutarate/2-oxoacid ferredoxin oxidoreductase subunit alpha: KR76_03900, KR76_19660, KR76_22410; 2-oxoglutarate/2-oxoacid ferredoxin oxidoreductase subunit beta: KR76_03895, KR76_19665, KR76_22415; 2-oxoglutarate ferredoxin oxidoreductase subunit delta: KR76_19680; 2-oxoglutarate ferredoxin oxidoreductase subunit gamma: KR76_19655.
Step 7: Succinyl-CoA <=> Succinate. ATP + Succinate + CoA <=> ADP + Orthophosphate + Succinyl-CoA (R00405, EC 6.2.1.5). Catalysed by succinyl-CoA synthetase alpha subunit: KR76_06970; succinyl-CoA synthetase beta subunit: KR76_06965.
Step 8: Succinate <=> Fumarate. Quinone + Succinate <=> Hydroquinone + Fumarate (R02164, EC 1.3.5.1). Catalysed by succinate dehydrogenase flavoprotein subunit: KR76_07120; succinate dehydrogenase iron-sulfur subunit: KR76_07115; succinate dehydrogenase cytochrome b subunit: KR76_07125.
Step 9: Fumarate <=> (S)-Malate. (S)-Malate <=> Fumarate + H2O (R01082, EC 4.2.1.2). Catalysed by fumarate hydratase, class I: KR76_06330; fumarate hydratase, class II: KR76_06305.
Step 10: (S)-Malate <=> Oxaloacetate. (S)-Malate + NAD+ <=> Oxaloacetate + NADH + H+ (R00342, EC 1.1.1.37). Catalysed by malate dehydrogenase: KR76_07020.

Pyruvate oxidation, pyruvate => acetyl-CoA (module M00307, complete in this genome)
Step 1: Pyruvate + Thiamin diphosphate => 2-(alpha-Hydroxyethyl)thiamine diphosphate. Pyruvate + Thiamin diphosphate <=> 2-(alpha-Hydroxyethyl)thiamine diphosphate + CO2 (R00014, EC 1.2.4.1). Catalysed by pyruvate dehydrogenase E1 component: KR76_02840.
Step 2: 2-(alpha-Hydroxyethyl)thiamine diphosphate + Enzyme N6-(lipoyl)lysine <=> [Dihydrolipoyllysine-residue acetyltransferase] S-acetyldihydrolipoyllysine + Thiamin diphosphate (R03270, EC 1.2.4.1). Catalysed by pyruvate dehydrogenase E1 component: KR76_02840.
Step 3: [Dihydrolipoyllysine-residue acetyltransferase] S-acetyldihydrolipoyllysine <=> Acetyl-CoA + Enzyme N6-(dihydrolipoyl)lysine. Acetyl-CoA + Enzyme N6-(dihydrolipoyl)lysine <=> CoA + [Dihydrolipoyllysine-residue acetyltransferase] S-acetyldihydrolipoyllysine (R02569, EC 2.3.1.12). Catalysed by pyruvate dehydrogenase E2 component (dihydrolipoyllysine-residue acetyltransferase): KR76_15685.
- Alternative to steps 1-3: Pyruvate => Acetyl-CoA. Pyruvate + CoA + NAD+ <=> Acetyl-CoA + CO2 + NADH + H+ (R00209, EC 1.2.1.104). Catalysed by pyruvate dehydrogenase E1 component: KR76_02840; dihydrolipoyl dehydrogenase: KR76_20325; pyruvate dehydrogenase E2 component (dihydrolipoyllysine-residue acetyltransferase): KR76_15685. Alternatively: 2 Reduced ferredoxin + Acetyl-CoA + CO2 + 2 H+ <=> 2 Oxidized ferredoxin + Pyruvate + CoA (R01196, EC 1.2.7.11). Catalysed by 2-oxoglutarate/2-oxoacid ferredoxin oxidoreductase subunit alpha: KR76_03900, KR76_19660, KR76_22410; 2-oxoglutarate/2-oxoacid ferredoxin oxidoreductase subunit beta: KR76_03895, KR76_19665, KR76_22415.
Step 4: Enzyme N6-(dihydrolipoyl)lysine <=> Enzyme N6-(lipoyl)lysine. Reaction R07618 (KR76_20325), as in step 6 of module M00009.

Further reactions
- Oxaloacetate => Phosphoenolpyruvate. GTP + Oxaloacetate <=> GDP + Phosphoenolpyruvate + CO2 (R00431, EC 4.1.1.32). Catalysed by phosphoenolpyruvate carboxykinase (GTP): KR76_24975.
- Oxaloacetate => Phosphoenolpyruvate. ITP + Oxaloacetate <=> IDP + Phosphoenolpyruvate + CO2 (R00726, EC 4.1.1.32). Catalysed by phosphoenolpyruvate carboxykinase (GTP): KR76_24975.
- Pyruvate => Oxaloacetate. ATP + Pyruvate + HCO3- <=> ADP + Orthophosphate + Oxaloacetate (R00344, EC 6.4.1.1). Catalysed by pyruvate carboxylase: KR76_02395.

Modules complete in this genome
- Citrate cycle, first carbon oxidation, oxaloacetate => 2-oxoglutarate (M00010)
- Citrate cycle, second carbon oxidation, 2-oxoglutarate => oxaloacetate (M00011)
- Gluconeogenesis, oxaloacetate => fructose-6P (M00003)
- Citrate cycle (TCA cycle, Krebs cycle) (M00009)
- Pyruvate oxidation, pyruvate => acetyl-CoA (M00307)
